Pyruvate metabolism - Anaerosinus gibii
KEGG pathway sgbi00620
Organism: Anaerosinus gibii (Prokaryotes > Bacteria > other Bacillota > Anaerosinus)
Derived from the reference map by orthology, which does not show that the pathway is active here.
Only part of this genome's gene assignments is listed here.
Class: Metabolism > Carbohydrate metabolism

[Reactions]
* Pyruvate <=> Acetyl-CoA. 2 Reduced ferredoxin + Acetyl-CoA + CO2 + 2 H+ <=> 2 Oxidized ferredoxin + Pyruvate + CoA (R01196, EC 1.2.7.1, 1.2.7.11). Catalysed by 2-oxoglutarate/2-oxoacid ferredoxin oxidoreductase subunit alpha: P3F81_11915; 2-oxoglutarate/2-oxoacid ferredoxin oxidoreductase subunit beta: P3F81_11910; pyruvate-ferredoxin/flavodoxin oxidoreductase: nifJ (P3F81_06225), nifJ (P3F81_08465).
* Pyruvate <=> Acetyl-CoA. Pyruvate + CoA + Oxidized flavodoxin <=> Acetyl-CoA + CO2 + Reduced flavodoxin (R10866, EC 1.2.8.1). Catalysed by pyruvate-ferredoxin/flavodoxin oxidoreductase: nifJ.
* Oxaloacetate <=> (S)-Malate. (S)-Malate + NAD+ <=> Oxaloacetate + NADH + H+ (R00342, EC 1.1.1.37). Catalysed by malate dehydrogenase: mdh (P3F81_10570).
* Phosphoenolpyruvate => Pyruvate. ATP + Pyruvate <=> ADP + Phosphoenolpyruvate (R00200, EC 2.7.1.40). Catalysed by pyruvate kinase: pyk (P3F81_05275), pyk (P3F81_10465).
* Acetyl-CoA + Formate <=> Pyruvate. Acetyl-CoA + Formate <=> CoA + Pyruvate (R00212, EC 2.3.1.54). Catalysed by formate C-acetyltransferase: pflB (P3F81_03185).
* Acetate <=> Acetyl-CoA. Succinyl-CoA + Acetate <=> Acetyl-CoA + Succinate (R10343, EC 2.8.3.18). Catalysed by succinyl-CoA:acetate CoA-transferase: P3F81_03475.
* Acetyl-CoA => Malonyl-CoA. ATP + Acetyl-CoA + HCO3- <=> ADP + Orthophosphate + Malonyl-CoA (R00742, EC 6.4.1.2). Catalysed by acetyl-CoA carboxylase, biotin carboxylase subunit: P3F81_10660.
* Acetyl-CoA => alpha-Isopropylmalate. alpha-Isopropylmalate + CoA <=> Acetyl-CoA + 3-Methyl-2-oxobutanoic acid + H2O (R01213, EC 2.3.3.13). Catalysed by 2-isopropylmalate synthase: P3F81_08230, P3F81_08430.
* Oxaloacetate <=> Phosphoenolpyruvate. ATP + Oxaloacetate <=> ADP + Phosphoenolpyruvate + CO2 (R00341, EC 4.1.1.49). Catalysed by phosphoenolpyruvate carboxykinase (ATP): pckA (P3F81_10460).
* Phosphoenolpyruvate => Pyruvate. Nucleoside triphosphate + Pyruvate <=> NDP + Phosphoenolpyruvate (R02320, EC 2.7.1.40). Catalysed by pyruvate kinase: pyk.
* Oxaloacetate => Pyruvate. Oxaloacetate + 2 Sodium cation <=> Pyruvate + CO2 + 2 Sodium cation (R12212, EC 7.2.4.2). Catalysed by oxaloacetate decarboxylase (Na+ extruding) subunit alpha: P3F81_07135; carboxybiotin decarboxylase: P3F81_00175, P3F81_08720.
* (S)-Malate <=> Fumarate. (S)-Malate <=> Fumarate + H2O (R01082, EC 4.2.1.2). Catalysed by fumarate hydratase subunit alpha: P3F81_08875; fumarate hydratase subunit beta: P3F81_08870.
* (S)-Lactate <=> Pyruvate. (S)-Lactate + NAD+ <=> Pyruvate + NADH + H+ (R00703, EC 1.1.1.27). Catalysed by L-lactate dehydrogenase: P3F81_10105.
* Acetaldehyde <=> Acetate. Acetaldehyde + NAD+ + H2O <=> Acetate + NADH + H+ (R00710, EC 1.2.1.3). Catalysed by aldehyde dehydrogenase (NAD+): P3F81_04245.
* Ethanol <=> Acetaldehyde. Ethanol + NAD+ <=> Acetaldehyde + NADH + H+ (R00754, EC 1.1.1.1). Catalysed by alcohol dehydrogenase: P3F81_11700.
* (R)-S-Lactoylglutathione => (R)-Lactate. (R)-S-Lactoylglutathione + H2O <=> Glutathione + (R)-Lactate (R01736, EC 3.1.2.6). Catalysed by hydroxyacylglutathione hydrolase: P3F81_05675.
* (R)-S-Lactoylglutathione <=> Methylglyoxal. (R)-S-Lactoylglutathione <=> Glutathione + Methylglyoxal (R02530, EC 4.4.1.5). Catalysed by lactoylglutathione lyase: P3F81_02630.

[Modules complete in this genome]
* Pyruvate oxidation, pyruvate => acetyl-CoA (M00307)
